A KEGG organism pathway
Organism: Flavobacterium commune (Prokaryotes > Bacteria > Bacteroidota > Flavobacterium)
Genes are placed on KEGG's reference pathway by orthology. The organism may not use every step.

Genes
  BIW12_02550: endonuclease III [K10773; EC 3.2.2.-, 4.2.99.18]
  BIW12_13610: DNA lyase [K10773; EC 3.2.2.-, 4.2.99.18]
  BIW12_14380: uracil-DNA glycosylase [K03648; EC 3.2.2.27]
  BIW12_08195: A/G-specific adenine glycosylase [K03575; EC 3.2.2.31]
  BIW12_08370: DNA-3-methyladenine glycosylase [K01246; EC 3.2.2.20]
  BIW12_06115: exodeoxyribonuclease III [K01142; EC 3.1.11.2]
  BIW12_08410: DNA polymerase I [K02335; EC 2.7.7.7]
  BIW12_07725: single-stranded-DNA-specific exonuclease RecJ [K07462; EC 3.1.-.-]
  BIW12_15260: DNA ligase (NAD(+)) LigA [K01972; EC 6.5.1.2]

This pathway is Base excision repair - Flavobacterium commune.
KEGG pathway fcm03410
Class: Genetic Information Processing > Replication and repair

Base excision repair (BER) is the predominant DNA damage repair pathway for the processing of small base lesions, derived from oxidation and alkylation damages. BER is normally defined as DNA repair initiated by lesion-specific DNA glycosylases and completed by either of the two sub-pathways: short-patch BER where only one nucleotide is replaced and long-patch BER where 2-13 nucleotides are replaced. Each sub-pathway of BER relies on the formation of protein complexes that assemble at the site of the DNA lesion and facilitate repair in a coordinated fashion. This process of complex formation appears to provide an increase in specificity and efficiency to the BER pathway, thereby facilitating the maintenance of genome integrity by preventing the accumulation of highly toxic repair intermediates.
